DNA replication - Methanohalobium evestigatum
KEGG pathway mev03030
Organism: Methanohalobium evestigatum (Prokaryotes > Archaea > Methanobacteriota > Methanohalobium)
The steps and any description are KEGG's general ones. This genome's genes are matched to them by orthology.
Class: Genetic Information Processing > Replication and repair

A complex network of interacting proteins and enzymes is required for DNA replication. Generally, DNA replication follows a multistep enzymatic pathway. At the DNA replication fork, a DNA helicase (DnaB or MCM complex) precedes the DNA synthetic machinery and unwinds the duplex parental DNA in cooperation with the SSB or RPA. On the leading strand, replication occurs continuously in a 5 to 3 direction, whereas on the lagging strand, DNA replication occurs discontinuously by synthesis and joining of short Okazaki fragments. In prokaryotes, the leading strand replication apparatus consists of a DNA polymerase (pol III core), a sliding clamp (beta), and a clamp loader (gamma delta complex). The DNA primase (DnaG) is needed to form RNA primers. Normally, during replication of the lagging-strand DNA template, an RNA primer is removed either by an RNase H or by the 5 to 3 exonuclease activity of DNA pol I, and the DNA ligase joins the Okazaki fragments. In eukaryotes, three DNA polymerases (alpha, delta, and epsilon) have been identified. DNA primase forms a permanent complex with DNA polymerase alpha. PCNA and RFC function as a clamp and a clamp loader. FEN 1 and RNase H1 remove the RNA from the Okazaki fragments and DNA ligase I joins the DNA.

Genes
  Metev_0032: TOPRIM domain protein [K02316; EC 2.7.7.101]
  Metev_0509: ribonuclease HII [K03470; EC 3.1.26.4]
  Metev_1742: DNA polymerase Pol2 [K02319; EC 2.7.7.7]
  Metev_0005: DNA-directed DNA polymerase [K02323; EC 2.7.7.7]
  Metev_0909: DNA polymerase II, large subunit DP2 [K02322; EC 2.7.7.7]
  Metev_0649: MCM family protein [K10726; EC 5.6.2.3]
  Metev_0533: MCM family protein [K10726; EC 5.6.2.3]
  Metev_1977: DNA primase, small subunit [K02683; EC 2.7.7.102]
  Metev_1125: DNA primase, large subunit [K18882]
  Metev_0027: nucleic acid binding OB-fold tRNA/helicase-type [K07466]
  Metev_1124: proliferating cell nuclear antigen PcnA [K04802]
  Metev_1961: Replication factor C [K04801]
  Metev_2037: Replication factor C [K04801]
  Metev_1392: AAA ATPase central domain protein [K04800]
  Metev_0145: conserved hypothetical protein [K10742; EC 5.6.2.3, 3.1.-.-]
  Metev_1824: flap structure-specific endonuclease [K04799; EC 3.1.-.-]
  Metev_0890: DNA ligase I, ATP-dependent Dnl1 [K10747; EC 6.5.1.1, 6.5.1.6, 6.5.1.7]
